Asparagine biosynthesis in Acidilutibacter cellobiosedens JN-28

Genome GCF_004103715.1 (Tissierellia); 2 of 2 orthologous groups present.

- AsnA, Asparagine synthetase A (COG2502; EC 6.3.1.1): EQM13_RS07200 (WP_128752333.1, 325 aa)
  L-aspartate + NH4(+) + ATP = L-asparagine + AMP + diphosphate + H(+)
- AsnB, Asparagine synthetase B (glutamine-hydrolyzing) (COG0367; EC 6.3.5.4): EQM13_RS12030 (WP_128752797.1, 607 aa)
  L-aspartate + L-glutamine + ATP + H2O = L-asparagine + L-glutamate + AMP + diphosphate + H(+)
